Chlorocyclohexane and chlorobenzene degradation - Sutcliffiella horikoshii
KEGG pathway bhk00361
Organism: Sutcliffiella horikoshii (Prokaryotes > Bacteria > Bacilli > Sutcliffiella)
Derived from the reference map by orthology, which does not show that the pathway is active here.
Class: Metabolism > Xenobiotics biodegradation and metabolism

## Reactions
  Chloroacetic acid => Glycolate. Chloroacetic acid + H2O <=> Glycolate + Hydrochloric acid (R05287, EC 3.8.1.2). Catalysed by 2-haloacid dehalogenase: B4U37_01075.
  4-Chlorocatechol => 5-Chloro-2-hydroxymuconic semialdehyde. 4-Chlorocatechol + Oxygen <=> 5-Chloro-2-hydroxymuconic semialdehyde (R05406, EC 1.13.11.2). Catalysed by catechol 2,3-dioxygenase: B4U37_05595.
